Receptor: SLAMF1
Organism: Gallus gallus

Ligands in cell-cell communication lists:
SLAMF1: listed by ConnectomeDB2025; inferred from the human pair; PMID 25799045, 30058241